Organism: Sulfurifustis variabilis skN76, genome GCF_002355415.1 (Gammaproteobacteria); 22 of 26 orthologous groups of one pathway present.

- AlaS, Alanyl-tRNA synthetase (COG0013; EC 6.1.1.7): SVA_RS07075 (WP_096460568.1, 862 aa)
- ArgS, Arginyl-tRNA synthetase (COG0018; EC 6.1.1.19): SVA_RS00230 (WP_096457098.1, 586 aa)
- AspS, Aspartyl-tRNA synthetase (COG0173; EC 6.1.1.12): SVA_RS16305 (WP_096462225.1, 600 aa)
- CysS, Cysteinyl-tRNA synthetase (COG0215; EC 6.1.1.16): SVA_RS03595 (WP_096458931.1, 461 aa)
- GatA, Asp-tRNAAsn/Glu-tRNAGln amidotransferase A subunit or related amidase (COG0154; EC 6.3.5.7): SVA_RS00905 (WP_096457466.1, 484 aa), SVA_RS16615 (WP_096462275.1, 447 aa)
- GatB, Asp-tRNAAsn/Glu-tRNAGln amidotransferase B subunit (COG0064): SVA_RS00910 (WP_096457469.1, 477 aa)
- GatC, Asp-tRNAAsn/Glu-tRNAGln amidotransferase C subunit (COG0721): SVA_RS00900 (WP_096457463.1, 95 aa)
- GlyS, Glycyl-tRNA synthetase beta subunit (COG0751; EC 6.1.1.14): SVA_RS17755 (WP_096462477.1, 740 aa)
- GlyQ, Glycyl-tRNA synthetase alpha subunit (COG0752; EC 6.1.1.14): SVA_RS17760 (WP_197703278.1, 291 aa)
- HisS, Histidyl-tRNA synthetase (COG0124; EC 6.1.1.21): SVA_RS07740 (WP_096460689.1, 425 aa)
- IleS, Isoleucyl-tRNA synthetase (COG0060; EC 6.1.1.5): SVA_RS05450 (WP_096459935.1, 940 aa)
- LeuS, Leucyl-tRNA synthetase (COG0495; EC 6.1.1.4): SVA_RS02930 (WP_096462802.1, 895 aa)
- LysU, Lysyl-tRNA synthetase (class II) (COG1190; EC 6.1.1.6): SVA_RS09440 (WP_096460986.1, 496 aa)
- MetG, Methionyl-tRNA synthetase (COG0143; EC 6.1.1.10): SVA_RS13525 (WP_096461720.1, 696 aa)
- PheS, Phenylalanyl-tRNA synthetase alpha subunit (COG0016; EC 6.1.1.20): SVA_RS08250 (WP_096460782.1, 346 aa)
- PheT, Phenylalanyl-tRNA synthetase beta subunit (COG0072; EC 6.1.1.20): SVA_RS08255 (WP_096460783.1, 794 aa)
- ProS, Prolyl-tRNA synthetase (COG0442; EC 6.1.1.15): SVA_RS12220 (WP_096461487.1, 575 aa)
- SerS, Seryl-tRNA synthetase (COG0172; EC 6.1.1.11): SVA_RS09760 (WP_096461042.1, 425 aa)
- TrpS, Tryptophanyl-tRNA synthetase (COG0180; EC 6.1.1.2): SVA_RS05800 (WP_096460123.1, 406 aa)
- TyrS, Tyrosyl-tRNA synthetase (COG0162; EC 6.1.1.1): SVA_RS16725 (WP_096462290.1, 399 aa)
- ThrS, Threonyl-tRNA synthetase (COG0441; EC 6.1.1.3): SVA_RS08230 (WP_096460778.1, 647 aa)
- ValS, Valyl-tRNA synthetase (COG0525; EC 6.1.1.9): SVA_RS05290 (WP_096459859.1, 996 aa)
Not found in this genome: AsnS (COG0017), GRS1 (COG0423), LysS (COG1384), SepRS (COG2024)

Pathway or system: Aminoacyl-tRNA synthetases.
